L-cysteine biosynthesis in Halopenitus persicus

Class: Amino-acid biosynthesis. Proteins placed by automatic annotation (unreviewed entries).

Other members. Genes: SAMN05216564_104390 (A0A1H3J4K1)
